Organism: Arabidopsis thaliana
Source: MapMan bin assignment (MapMan store resource 532)

Genes assigned to this bin (2):
- KAC1 (kinesin like protein for actin based chloroplast movement 1)
- KAC2 (kinesin like protein for actin based chloroplast movement 2)

MapMan bin: Cytoskeleton organisation > plastid movement > accessory motility factor (KAC)
Identifier: 20.5.2
Parent bin: Cytoskeleton organisation > plastid movement
